Reactions with no subsystem in Vulcanisaeta distributa (strain DSM 14429 / JCM 11212 / NBRC 100878 / IC-017) (part 1 of 3)
Subsystem of Path2Models BMID000000141515, a genome-scale metabolic model of Vulcanisaeta distributa (strain DSM 14429 / JCM 11212 / NBRC 100878 / IC-017). It holds 399 reactions and 273 genes.

reaction | equation | compartment | EC | gene rule | PMID
O3-acetyl-L-serine:thiosulfate 2-amino-2-carboxyethyltransferase (reducing, L-cysteine-forming) | H(+) + thioredoxin + trioxidosulfanidosulfate(1-) + O-acetyl-L-serine zwitterion ⇌ thioredoxin disulfide + acetate + L-cysteine zwitterion + HSO(3)(-) | intracellular | 2.5.1.47, 2.5.1.49, 4.2.99.8 | VDIS_RS06445 [Vdis_1314] | -
citrate oxaloacetate-lyase (forming acetate from the pro-S carboxymethyl group of citrate) | citrate ⇌ acetate + oxaloacetate | intracellular | 4.1.3.6 | VDIS_RS00015 [Vdis_0004] or VDIS_RS09090 [Vdis_1845] or MetaCyc_GHT7_4_MONOMER | -
MNXR32316_i | H(+) + S-adenosyl-L-homocysteine + acetate + precorrin-6A ⇌ precorrin-5(8-) + S-adenosyl-L-methionine + H2O | intracellular | 2.1.1.152 | MetaCyc_GHT7_1946_MONOMER | -
MNXR21426_i | H(+) + S-adenosyl-L-homocysteine + 2-[3-carboxy-3-(dimethylammonio)propyl]-L-histidine in eEF-2 ⇌ S-adenosyl-L-methionine + 2-[3-carboxy-3-(methylammonio)propyl]-L-histidine in eEF-2 | intracellular | 2.1.1.98 | MetaCyc_GHT7_2068_MONOMER | -
MNXR37393_i | H(+) + S-adenosyl-L-homocysteine + 2-[3-carboxy-3-(methylammonio)propyl]-L-histidine in eEF-2 ⇌ S-adenosyl-L-methionine + 2-(3-carboxy-3-aminopropyl)-L-histidine in eEF-2 | intracellular | 2.1.1.98 | MetaCyc_GHT7_2068_MONOMER | -
MNXR49457_i | H(+) + 5'-S-methyl-5'-thioadenosine + 2-(3-carboxy-3-aminopropyl)-L-histidine in eEF-2 ⇌ S-adenosyl-L-methionine + an L-histidine in eEF-2 | intracellular | - | - | -
MNXR37817_i | S-adenosyl-L-homocysteine + cobalt-precorrin-5A ⇌ S-adenosyl-L-methionine + cobalt-precorrin-4 | intracellular | 2.1.1.133 | MetaCyc_GHT7_1945_MONOMER | -
MNXR37816_i | H(+) + S-adenosyl-L-methionine + cobalt-precorrin-3 ⇌ S-adenosyl-L-homocysteine + cobalt-precorrin-4 | intracellular | 2.1.1.131 | MetaCyc_GHT7_1949_MONOMER or MetaCyc_GHT7_2125_MONOMER | -
MNXR19361_i | H(+) + S-adenosyl-L-homocysteine + a protein L-β-isoaspartate α-methyl ester ⇌ S-adenosyl-L-methionine + a [protein]-L-β-isoaspartate | intracellular | 2.1.1.77 | MetaCyc_GHT7_1684_MONOMER | -
S-adenosyl-L-methionine:uroporphyrinogen-III C-methyltransferase | H(+) + S-adenosyl-L-homocysteine + precorrin-1(8-) ⇌ S-adenosyl-L-methionine + uroporphyrinogen III(8-) | intracellular | 2.1.1.107 | MetaCyc_GHT7_762_MONOMER or MetaCyc_GHT7_1260_MONOMER or MetaCyc_GHT7_2162_MONOMER | -
MNXR6043_i | S-adenosyl-L-homocysteine + precorrin-2(7-) ⇌ S-adenosyl-L-methionine + precorrin-1(8-) | intracellular | 2.1.1.107 | MetaCyc_GHT7_1945_MONOMER | -
RXN-13826 | precorrin-7: C44H52N4O14 + S-adenosyl-L-methionine ⇌ precorrin-8X(7-) + S-adenosyl-L-homocysteine + 2 H(+) | intracellular | - | MetaCyc_GHT7_1947_MONOMER or MetaCyc_GHT7_1951_MONOMER | -
RXN-13824 | precorrin-6B + S-adenosyl-L-methionine ⇌ precorrin-7: C44H52N4O14 + S-adenosyl-L-homocysteine + CO(2) + 3 H(+) | intracellular | - | MetaCyc_GHT7_1947_MONOMER or MetaCyc_GHT7_1951_MONOMER | -
MNXR36765_i | 2 H(+) + precorrin-4(8-) + S-adenosyl-L-homocysteine ⇌ S-adenosyl-L-methionine + precorrin-3B | intracellular | 2.1.1.131 | MetaCyc_GHT7_1949_MONOMER | -
MNXR37261_i | H2O + NAD(+) + precorrin-3B ⇌ H(+) + NADH(2-) + precorrin-3A(7-) + dioxygen | intracellular | 1.14.13.83 | - | -
2-Propyn-1-al:NAD+ oxidoreductase | H2O + prop-2-ynal + NAD(+) ⇌ 2 H(+) + NADH(2-) + propynoate | intracellular | 1.2.1.3 | VDIS_RS05605 [Vdis_1136] | -
pyruvate:NAD+ 2-oxidoreductase (CoA-acetylating) | CoA + pyruvate + NAD(+) ⇌ NADH(2-) + CO(2) + acetyl-CoA(4-) | intracellular | 1.2.1.-, 1.2.1.51, 1.2.4.1, 1.8.1.4, 2.3.1.12 | VDIS_RS00315 [Vdis_0063] or VDIS_RS02540 [Vdis_0522] or VDIS_RS02545 [Vdis_0523] or VDIS_RS02550 [Vdis_0524] or VDIS_RS03405 [Vdis_0692] or VDIS_RS03410 [Vdis_0693] or VDIS_RS03415 [Vdis_0694] or VDIS_RS09525 [Vdis_1935] or VDIS_RS09530 [Vdis_1936] or VDIS_RS09535 [Vdis_1937] or porB [Vdis_1938] or VDIS_RS09775 [Vdis_1986] or VDIS_RS09780 [Vdis_1987] or VDIS_RS09785 [Vdis_1988] or VDIS_RS09790 [Vdis_1989] or MetaCyc_GHT7_64_MONOMER | -
Tetrahydrosarcinapterin + Acetyl-CoA <=> 5-Methyl-H4SPT + CoA + CO | 5,6,7,8-tetrahydrosarcinapterin + acetyl-CoA(4-) ⇌ 5-methyltetrahydrosarcinapterin(4-) + CoA + carbon monoxide(1+) | intracellular | 2.3.1.- | cutC [Vdis_0710] or cutB [Vdis_0711] | -
MNXR62395_i | H(+) + acetyl-CoA(4-) + malonyl-CoA ⇌ CoA + CO(2) + acetoacetyl-CoA | intracellular | 2.3.1.194 | MetaCyc_GHT7_2465_MONOMER | -
MNXR61848_i | diphosphate(3-) + AMP + acetoacetyl-CoA ⇌ CoA + acetoacetate + ATP | intracellular | 6.2.1.16 | MetaCyc_GHT7_2465_MONOMER | -
MNXR61851_i | CoA + acetoacetyl-CoA ⇌ 2 acetyl-CoA(4-) | intracellular | 2.3.1.9 | MetaCyc_GHT7_560_MONOMER or MetaCyc_GHT7_561_MONOMER or MetaCyc_GHT7_1299_MONOMER or MetaCyc_GHT7_2004_MONOMER or MetaCyc_GHT7_1799_MONOMER | -
MNXR62625_i | CoA + β-ketovaleryl-CoA ⇌ acetyl-CoA(4-) + propanoyl-CoA | intracellular | 2.3.1.9 | MetaCyc_GHT7_560_MONOMER or MetaCyc_GHT7_561_MONOMER or MetaCyc_GHT7_1299_MONOMER or MetaCyc_GHT7_2004_MONOMER or MetaCyc_GHT7_1799_MONOMER | -
MNXR62028_i | CoA + 2-methylacetoacetyl-CoA(4-) ⇌ acetyl-CoA(4-) + propanoyl-CoA | intracellular | 2.3.1.9 | MetaCyc_GHT7_560_MONOMER or MetaCyc_GHT7_561_MONOMER or MetaCyc_GHT7_1299_MONOMER or MetaCyc_GHT7_2004_MONOMER or MetaCyc_GHT7_1799_MONOMER | -
MNXR62080_i | H(+) + ADP + phosphate + (S)-methylmalonyl-CoA ⇌ ATP + bicarbonate + propanoyl-CoA | intracellular | 6.4.1.3 | - | -
MNXR61852_i | H(+) + ADP + phosphate + malonyl-CoA ⇌ acetyl-CoA(4-) + ATP + bicarbonate | intracellular | 6.4.1.2 | - | -
MNXR6776_i | oxaloacetate + phosphate ⇌ bicarbonate + phosphoenolpyruvate | intracellular | 4.1.1.31 | MetaCyc_GHT7_691_MONOMER | -
R07641 | 2 H(+) + carbamoyl phosphate(2-) + 2 ADP + phosphate ⇌ NH4(+) + 2 ATP + bicarbonate | intracellular | 6.3.4.16, 6.3.5.5 | MetaCyc_GHT7_209_MONOMER or MetaCyc_GHT7_210_MONOMER | -
MNXR24226_i | H(+) + NH4(+) ⇌ NH4(+) | intracellular | - | - | -
MNXR63351_i | 2 H(+) + H2O + dioxygen + 4-Imidazolone-5-propanoate ⇌ NH4(+) + formate + 4-oxoglutaramate | intracellular | - | - | -
R09094 | H(+) + formate ⇌ CO(2) + H2 | intracellular | - | fdhF [Vdis_2449] or MetaCyc_GHT7_2498_MONOMER | -
2-Oxoglutarate dehydrogenase complex | CoA + 2-oxoglutarate + NAD(+) ⇌ NADH(2-) + CO(2) + succinyl-CoA(5-) | intracellular | 1.2.1.52, 1.2.4.2, 1.8.1.4, 2.3.1.61 | VDIS_RS00315 [Vdis_0063] or VDIS_RS01915 [Vdis_0392] or VDIS_RS05220 [Vdis_1059] or VDIS_RS07155 [Vdis_1454] or VDIS_RS07160 [Vdis_1455] or VDIS_RS07825 [Vdis_1591] or VDIS_RS07830 [Vdis_1592] or VDIS_RS07835 [Vdis_1593] or VDIS_RS11190 [Vdis_2276] or VDIS_RS11195 [Vdis_2277] or VDIS_RS11200 [Vdis_2278] | -
2-oxoglutarate:[dihydrolipoyllysine-residue succinyltransferase]-lipoyllysine 2-oxidoreductase (decarboxylating, acceptor-succinylating) | 2 H(+) + 2-oxoglutarate + Enzyme N6-(lipoyl)lysine ⇌ CO(2) + [Dihydrolipoyllysine-residue succinyltransferase] S-succinyldihydrolipoyllysine | intracellular | 1.2.4.2 | VDIS_RS00315 [Vdis_0063] or VDIS_RS01915 [Vdis_0392] or VDIS_RS05220 [Vdis_1059] or VDIS_RS07155 [Vdis_1454] or VDIS_RS07160 [Vdis_1455] or VDIS_RS07825 [Vdis_1591] or VDIS_RS07830 [Vdis_1592] or VDIS_RS07835 [Vdis_1593] or VDIS_RS11190 [Vdis_2276] or VDIS_RS11195 [Vdis_2277] or VDIS_RS11200 [Vdis_2278] | -
RXN-13158.c | NAD(+) + (2R,3S)-3-isopropylmalate(2-) ⇌ NADH(2-) + CO(2) + 4-methyl-2-oxopentanoate | intracellular | 1.1.1.85 | VDIS_RS03350 [Vdis_0683] or MetaCyc_GHT7_695_MONOMER | -
MNXR63289_i | H(+) + 2-acetyllactate + an oxidized electron acceptor ⇌ CO(2) + butane-2,3-dione + AH2 | intracellular | - | - | -
succinate:acceptor oxidoreductase | AH2 + fumarate(2-) ⇌ succinate(2-) + an oxidized electron acceptor | intracellular | 1.3.99.1 | VDIS_RS01480 [Vdis_0303] or VDIS_RS01485 [Vdis_0304] or VDIS_RS08940 [Vdis_1813] or MetaCyc_GHT7_308_MONOMER or MetaCyc_GHT7_833_MONOMER or MetaCyc_GHT7_309_MONOMER | -
formate:acceptor oxidoreductase | H(+) + formate + an oxidized electron acceptor ⇌ CO(2) + AH2 | intracellular | 1.1.99.33 | MetaCyc_GHT7_2498_MONOMER | -
hydrogen:(acceptor) oxidoreductase | AH2 ⇌ an oxidized electron acceptor + H2 | intracellular | 1.12.1.2, 1.12.2.1, 1.12.99.6 | MetaCyc_GHT7_2357_MONOMER | -
MNXR63485_i | AH2 + poly(sulfide) macromolecule ⇌ poly(sulfide) macromolecule + hydrogen sulfide + an oxidized electron acceptor | intracellular | 1.97.1.3 | MetaCyc_GHT7_2209_MONOMER | -
MNXR37787_i | H(+) + poly(sulfide) macromolecule ⇌ elemental sulfur + hydrogen sulfide | intracellular | - | - | -
MNXR24790_i | elemental sulfur + glutathione ⇌ S-sulfanylglutathionate(1-) | intracellular | - | - | -
MNXR37333_i | 2 H(+) + 2 S-sulfanylglutathionate(1-) ⇌ bisorganyltrisulfane + hydrogen sulfide | intracellular | - | - | -
MNXR37478_i | a DsrC protein with an intramolecular disulfide bond + hydrogen sulfide ⇌ [DsrC] persulfide | intracellular | - | - | -
MNXR21790_i | 3 H2O + [DsrC] persulfide ⇌ HSO(3)(-) + a DsrC sulfur carrier protein | intracellular | 1.8.99.1 | MetaCyc_GHT7_2139_MONOMER or MetaCyc_GHT7_2140_MONOMER | -
MNXR21792_i | a DsrC protein with an intramolecular disulfide bond ⇌ a DsrC sulfur carrier protein | intracellular | - | - | -
MNXR23192_i | H(+) + HSO(3)(-) ⇌ HSO(3)(-) | intracellular | - | - | -
MNXR21811_i | 3 H2O + [DsrC] persulfide ⇌ HSO(3)(-) + a DsrC protein with an intramolecular disulfide bond | intracellular | 1.8.99.1 | MetaCyc_GHT7_2139_MONOMER or MetaCyc_GHT7_2140_MONOMER | -
AMP,sulfite:acceptor oxidoreductase (adenosine-5'-phosphosulfate-forming) | 2 H(+) + AMP + HSO(3)(-) + an oxidized electron acceptor ⇌ AH2 + adenosine 5'-phosphosulfate | intracellular | 1.8.99.2 | MetaCyc_GHT7_2130_MONOMER or MetaCyc_GHT7_2131_MONOMER | -
MNXR63676_i | AH2 + benzoylsuccinyl-CoA ⇌ 2-carboxymethyl-3-hydroxyphenylpropionyl-CoA + an oxidized electron acceptor | intracellular | - | MetaCyc_GHT7_263_MONOMER or MetaCyc_GHT7_1301_MONOMER or MetaCyc_GHT7_1960_MONOMER | -
NADH:acceptor oxidoreductase | H(+) + NADH(2-) + an oxidized electron acceptor ⇌ AH2 + NAD(+) | intracellular | 1.6.99.3, 1.6.99.5 | MetaCyc_GHT7_1289_MONOMER or MetaCyc_GHT7_984_MONOMER or MetaCyc_GHT7_985_MONOMER or MetaCyc_GHT7_1290_MONOMER | -
MNXR58298_i | H2O + carbon monoxide + an oxidized electron acceptor ⇌ CO(2) + AH2 | intracellular | 1.2.99.2 | MetaCyc_GHT7_717_MONOMER or MetaCyc_GHT7_1525_MONOMER | -
(R)-2-hydroxy-acid:acceptor 2-oxidoreductase | pyruvate + AH2 ⇌ (R)-lactate + an oxidized electron acceptor | intracellular | 1.1.99.6 | MetaCyc_GHT7_265_MONOMER or MetaCyc_GHT7_1131_MONOMER | -
MNXR61920_i | 2 H(+) + 2 a reduced c-type cytochrome + pyruvate ⇌ 2 ferricytochrome c + (R)-lactate | intracellular | 1.1.2.4 | MetaCyc_GHT7_1788_MONOMER | -
MNXR62050_i | H2O + 2 ferricytochrome c + dinitrogen oxide ⇌ 2 H(+) + 2 a reduced c-type cytochrome + 2 nitric oxide | intracellular | 1.7.2.5 | MetaCyc_GHT7_1474_MONOMER | -
MNXR63083_i | 3 H(+) + a reduced c-type cytochrome + nitric oxide ⇌ ferricytochrome c + hydroxylamine | intracellular | 1.7.2.- | - | -
MNXR61914_i | 2 H2O + 4 ferricytochrome c ⇌ 4 a reduced c-type cytochrome + dioxygen | intracellular | 1.9.3.1 | MetaCyc_GHT7_676_MONOMER | -
MNXR62554_i | H2O + 2 ferricytochrome c + dinitrogen ⇌ 2 H(+) + 2 a reduced c-type cytochrome + dinitrogen oxide | intracellular | 1.7.2.4 | - | -
MNXR62051_i | H2O + nitric oxide + ferricytochrome c ⇌ 2 H(+) + nitrite + a reduced c-type cytochrome | intracellular | 1.7.2.1 | - | -
MNXR52426_i | 2 H(+) + nitrite + H2O + a menaquinone ⇌ 2 H(+) + nitrate + a menaquinol | intracellular | 1.7.5.1 | MetaCyc_GHT7_1464_MONOMER or MetaCyc_GHT7_2135_MONOMER | -
MNXR62553_i | H2O + dinitrogen oxide + a menaquinone ⇌ 2 nitric oxide + a menaquinol | intracellular | 1.7.5.2 | MetaCyc_GHT7_1474_MONOMER | -
MNXR52452_i | a menaquinol + oxaloacetate ⇌ a menaquinone + (S)-malate | intracellular | 1.1.5.4 | - | -
MNXR63898_i | 2 H(+) + H2 + a menaquinone ⇌ 2 H(+) + a menaquinol | intracellular | 1.12.99.6 | MetaCyc_GHT7_2352_MONOMER or MetaCyc_GHT7_2357_MONOMER | -
MNXR52112_i | succinate(2-) + a menaquinone ⇌ a menaquinol + fumarate(2-) | intracellular | 1.3.5.4 | MetaCyc_GHT7_308_MONOMER or MetaCyc_GHT7_833_MONOMER | -
MNXR22505_i | L-canavanine + fumarate(2-) ⇌ canavaninosuccinate | intracellular | 4.3.2.1 | MetaCyc_GHT7_211_MONOMER | -
MNXR20784_i | H(+) + canavaninosuccinate + diphosphate(3-) + AMP ⇌ O-ureidohomoserine + ATP + L-aspartate(1-) | intracellular | 6.3.4.5 | MetaCyc_GHT7_216_MONOMER | -
MNXR55084_i | H(+) + succinate(2-) + Iminoaspartate ⇌ L-aspartate(1-) + fumarate(2-) | intracellular | 1.4.3.-, 1.4.3.16 | MetaCyc_GHT7_499_MONOMER | -
MNXR64189_i | succinate(2-) + L-glutamine residue ⇌ an ubiquinol + fumarate(2-) | intracellular | 1.3.5.1 | MetaCyc_GHT7_308_MONOMER or MetaCyc_GHT7_1846_MONOMER | -
MNXR62045_i | 5 H(+) + NADH(2-) + L-glutamine residue ⇌ 4 H(+) + an ubiquinol + NAD(+) | intracellular | 1.6.5.3 | MetaCyc_GHT7_1288_MONOMER or MetaCyc_GHT7_2198_MONOMER or MetaCyc_GHT7_2199_MONOMER | -
MNXR63912_i | H(+) + NADH(2-) + L-glutamine residue ⇌ an ubiquinol + NAD(+) | intracellular | 1.6.5.3, 1.6.5.9 | MetaCyc_GHT7_2198_MONOMER | -
MNXR63940_i | nitrite + H2O + L-glutamine residue ⇌ an ubiquinol + nitrate | intracellular | 1.7.99.4 | MetaCyc_GHT7_1464_MONOMER or MetaCyc_GHT7_2135_MONOMER or MetaCyc_GHT7_1463_MONOMER or MetaCyc_GHT7_1465_MONOMER | -
MNXR62587_i | 5 H(+) + 2 H2O + 2 L-glutamine residue ⇌ 5 H(+) + 2 an ubiquinol + dioxygen | intracellular | 1.10.3.10, 1.10.3.11 | MetaCyc_GHT7_677_MONOMER or MetaCyc_GHT7_1340_MONOMER | -
MNXR63906_i | 4 H(+) + 2 H2O + 2 L-glutamine residue ⇌ 4 H(+) + 2 an ubiquinol + dioxygen | intracellular | 1.10.3.- | MetaCyc_GHT7_677_MONOMER or MetaCyc_GHT7_1340_MONOMER | -
MNXR63948_i | (S)-dihydroorotate + L-glutamine residue ⇌ an ubiquinol + orotate | intracellular | 1.3.5.2, 1.3.99.11 | MetaCyc_GHT7_1126_MONOMER | -
MNXR63900_i | L-glutamine residue + sn-glycerol 3-phosphate(2-) ⇌ an ubiquinol + glycerone phosphate | intracellular | 1.1.5.3 | MetaCyc_GHT7_1524_MONOMER | -
MNXR61470_i | a reduced electron-transfer flavoprotein + L-glutamine residue ⇌ an ubiquinol + an oxidized electron-transfer flavoprotein | intracellular | 1.5.5.1 | MetaCyc_GHT7_417_MONOMER | -
MNXR36760_i | an oxidized electron-transfer flavoprotein + 2-methylbutanoyl-CoA ⇌ a reduced electron-transfer flavoprotein + 2-methylbut-2-enoyl-CoA | intracellular | 1.3.8.5 | - | -
MNXR20180_i | crotonoyl-CoA(4-) + a reduced electron-transfer flavoprotein ⇌ an oxidized electron-transfer flavoprotein + butanoyl-CoA | intracellular | 1.3.8.1 | - | -
MNXR62627_i | CoA + 3-oxohexanoyl-CoA ⇌ acetyl-CoA(4-) + butanoyl-CoA | intracellular | 2.3.1.16 | MetaCyc_GHT7_1695_MONOMER or MetaCyc_GHT7_2294_MONOMER | -
MNXR55229_i | 3 H(+) + acetyl-CoA(4-) + 3-hydroxyadipyl-CoA ⇌ CoA + 2-[(1R,6S)-1,6-dihydroxycyclohexa-2,4-dien-1-yl]acetyl-coA + 2 H2O | intracellular | - | MetaCyc_GHT7_260_MONOMER or MetaCyc_GHT7_764_MONOMER or MetaCyc_GHT7_1251_MONOMER or MetaCyc_GHT7_1620_MONOMER or MetaCyc_GHT7_2233_MONOMER | -
MNXR61984_i | H2O + acetyl-CoA(4-) + acetoacetyl-CoA ⇌ H(+) + CoA + (3S)-3-hydroxy-3-methylglutaryl-CoA(5-) | intracellular | 2.3.3.10 | MetaCyc_GHT7_2050_MONOMER | -
MNXR22325_i | CoA + 3,22-dioxochol-4-en-24-oyl-CoA ⇌ acetyl-CoA(4-) + 3-oxo-23,24-bisnorchol-4-en-22-oyl-CoA | intracellular | 2.3.1.16 | MetaCyc_GHT7_1695_MONOMER or MetaCyc_GHT7_2294_MONOMER | -
MNXR61995_i | CoA + 3-oxo-fatty acyl-CoA(4-) ⇌ acetyl-CoA(4-) + a 2,3,4-saturated fatty acyl CoA | intracellular | 2.3.1.16 | MetaCyc_GHT7_1695_MONOMER or MetaCyc_GHT7_2294_MONOMER | -
MNXR63113_i | CoA + 3-oxodecanoyl-CoA ⇌ acetyl-CoA(4-) + octanoyl-CoA(4-) | intracellular | 2.3.1.16 | MetaCyc_GHT7_1695_MONOMER | -
MNXR21332_i | CoA + 4-hydroxybenzoyl-acetyl-CoA ⇌ acetyl-CoA(4-) + 4-hydroxybenzoyl-CoA(4-) | intracellular | 2.3.1.16 | MetaCyc_GHT7_1695_MONOMER or MetaCyc_GHT7_2294_MONOMER | -
MNXR61853_i | CoA + a [methyl-Co(III) corrinoid Fe-S protein] + carbon monoxide ⇌ acetyl-CoA(4-) + a [Co(I) corrinoid Fe-S protein] | intracellular | 2.3.1.169 | - | -
MNXR20546_i | 5-methyltetrahydrofolate(2-) + a [Co(I) corrinoid Fe-S protein] ⇌ (6S)-5,6,7,8-tetrahydrofolate + a [methyl-Co(III) corrinoid Fe-S protein] | intracellular | 2.1.1.258 | - | -
MNXR20390_i | a [glycine-cleavage complex H protein] N6-aminomethyldihydrolipoyl-L-lysine + (6S)-5,6,7,8-tetrahydrofolate ⇌ a [glycine-cleavage complex H protein] N6-dihydrolipoyl-L-lysine + NH4(+) + (6R)-5,10-methylenetetrahydrofolate | intracellular | 2.1.2.10 | - | -
MNXR23378_i | H(+) + NADH(2-) + a [glycine-cleavage complex H protein] N6-lipoyl-L-lysine ⇌ a [glycine-cleavage complex H protein] N6-dihydrolipoyl-L-lysine + NAD(+) | intracellular | 1.8.1.4 | - | -
L-Histidinol:NAD+ oxidoreductase | 3 H(+) + 2 NADH(2-) + L-histidine zwitterion ⇌ L-histidinol(1+) + H2O + 2 NAD(+) | intracellular | 1.1.1.23 | hisD [Vdis_0596] or MetaCyc_GHT7_604_MONOMER | -
MNXR22552_i | NADH(2-) + CO(2) + D-ribulose 5-phosphate(2-) ⇌ 6-phosphonatooxy-D-gluconate + NAD(+) | intracellular | 1.1.1.- | - | -
MNXR61625_i | CoA + 2-oxoglutarate + NAD(+) ⇌ NADH(2-) + CO(2) + succinyl-CoA | intracellular | - | MetaCyc_GHT7_64_MONOMER | -
MNXR63636_i | H(+) + NADPH + succinyl-CoA ⇌ CoA + 4-oxobutanoate + NADP(+) | intracellular | 1.2.1.76 | MetaCyc_GHT7_267_MONOMER | -
MNXR5632_i | H(+) + oxalatosuccinate(3-) + NADPH ⇌ D-threo-isocitrate(3-) + NADP(+) | intracellular | 1.1.1.-, 1.1.1.42 | MetaCyc_GHT7_2067_MONOMER | -
MNXR444_i | H2O + cis-aconitate(3-) ⇌ D-threo-isocitrate(3-) | intracellular | 4.2.1.3 | MetaCyc_GHT7_1276_MONOMER | -
RXN-14047 | citrate ⇌ D-threo-isocitrate(3-) | intracellular | - | MetaCyc_GHT7_1276_MONOMER | -
MNXR3069_i | D-threo-isocitrate(3-) + NADP(+) ⇌ CO(2) + 2-oxoglutarate + NADPH | intracellular | 1.1.1.42 | MetaCyc_GHT7_2067_MONOMER | -
L-glutamate:ferredoxin oxidoreductase (deaminating) | 3 H(+) + NH4(+) + 2 reduced ferredoxin + 2-oxoglutarate ⇌ 2 oxidized ferredoxin + H2O + L-glutamate | intracellular | 1.4.7.1 | MetaCyc_GHT7_357_MONOMER | -
hydrogen:NAD+, ferredoxin oxidoreductase | 5 H(+) + NADH(2-) + 2 reduced ferredoxin ⇌ 2 oxidized ferredoxin + NAD(+) + 2 H2 | intracellular | 1.12.1.4 | MetaCyc_GHT7_2357_MONOMER | -
hydrogen:ferredoxin oxidoreductase | 2 H(+) + reduced ferredoxin ⇌ oxidized ferredoxin + H2 | intracellular | 1.12.7.2, 1.12.99.- | MetaCyc_GHT7_2357_MONOMER | -
MNXR61480_i | CO(2) + 2 reduced ferredoxin + succinyl-CoA ⇌ CoA + 2 oxidized ferredoxin + 2-oxoglutarate | intracellular | 1.2.7.3 | MetaCyc_GHT7_1477_MONOMER | -
MNXR19607_i | 2 H(+) + a [2-oxoglutarate dehydrogenase E2 protein] N6-lipoyl-L-lysine + 2-oxoglutarate ⇌ a [2-oxoglutarate dehydrogenase E2 protein] N6-S-succinyldihydrolipoyl-L-lysine + CO(2) | intracellular | 1.2.4.2 | - | -
MNXR63852_i | H(+) + a [2-oxoglutarate dehydrogenase E2 protein] N6-dihydrolipoyl-L-lysine + succinyl-CoA ⇌ CoA + a [2-oxoglutarate dehydrogenase E2 protein] N6-S-succinyldihydrolipoyl-L-lysine | intracellular | 2.3.1.61 | - | -
MNXR63219_i | H(+) + a 2(R)-hydroperoxy fatty acid ⇌ CO(2) + H2O + fatty aldehyde | intracellular | - | - | -
MNXR64148_i | H2O + fatty aldehyde + NAD(+) ⇌ 2 H(+) + NADH(2-) + a straight chain 2,3,4-saturated fatty acid | intracellular | 1.2.1.- | MetaCyc_GHT7_1681_MONOMER | -
MNXR22348_i | NADH(2-) + H2O ⇌ (6S)-6beta-hydroxy-1,4,5,6-tetrahydronicotinamide adenine dinucleotide | intracellular | - | - | -
MNXR22349_i | NADH(2-) + H2O ⇌ (6R)-6beta-hydroxy-1,4,5,6-tetrahydronicotinamide adenine dinucleotide | intracellular | - | - | -
MNXR20704_i | H2O + octanal + NAD(+) ⇌ 2 H(+) + NADH(2-) + octanoate | intracellular | 1.2.1.3 | MetaCyc_GHT7_1155_MONOMER or MetaCyc_GHT7_2378_MONOMER or MetaCyc_GHT7_1681_MONOMER | -
MNXR63220_i | H2O + fatty aldehyde + NAD(+) ⇌ H(+) + NADH(2-) + fatty acid anion | intracellular | 1.2.1.3 | MetaCyc_GHT7_1681_MONOMER | -
aldehyde:NADP+ oxidoreductase | H2O + aldehyde + NADP(+) ⇌ 2 H(+) + NADPH + fatty acid anion | intracellular | 1.2.1.4, 1.2.1.5 | MetaCyc_GHT7_1155_MONOMER or MetaCyc_GHT7_2378_MONOMER | -
Acyl phosphate phosphohydrolase | H(+) + fatty acid anion + phosphate ⇌ acyl monophosphate + H2O | intracellular | 3.6.1.7 | MetaCyc_GHT7_1261_MONOMER or MetaCyc_GHT7_1822_MONOMER | -
aldehyde:ferredoxin oxidoreductase | 3 H(+) + 2 reduced ferredoxin + fatty acid anion ⇌ 2 oxidized ferredoxin + H2O + aldehyde | intracellular | 1.2.7.5 | MetaCyc_GHT7_2575_MONOMER or MetaCyc_GHT7_35_MONOMER or MetaCyc_GHT7_77_MONOMER or MetaCyc_GHT7_390_MONOMER or MetaCyc_GHT7_502_MONOMER or MetaCyc_GHT7_2234_MONOMER | -
MNXR57132_i | H(+) + CO(2) + reduced ferredoxin ⇌ oxidized ferredoxin + H2O + carbon monoxide | intracellular | 1.2.7.4 | MetaCyc_GHT7_717_MONOMER or MetaCyc_GHT7_1525_MONOMER | -
MNXR57577_i | 3 H(+) + 5'-deoxyadenosine + formate + L-methionine zwitterion + 4-amino-2-methyl-5-phosphonatomethylpyrimidine(2-) + carbon monoxide ⇌ S-adenosyl-L-methionine + 5-amino-1-(5-phosphonato-D-ribosyl)imidazol-3-ium | intracellular | 4.1.99.17 | MetaCyc_GHT7_195_MONOMER | -
MNXR4115_i | H(+) + precorrin-3A(7-) + S-adenosyl-L-homocysteine ⇌ S-adenosyl-L-methionine + precorrin-2(7-) | intracellular | 2.1.1.130 | MetaCyc_GHT7_1946_MONOMER | -
MNXR63613_i | 4 H(+) + cobalt-precorrin-2 ⇌ precorrin-2(7-) + Co(2+) | intracellular | 4.99.1.3 | - | -
MNXR61936_i | 2 H(+) + NADH(2-) + sirohydrochlorin ⇌ H(+) + precorrin-2(7-) + NAD(+) | intracellular | 1.3.1.76 | MetaCyc_GHT7_762_MONOMER | -
MNXR5286_i | H(+) + 2 S-adenosyl-L-homocysteine + precorrin-2(7-) ⇌ 2 S-adenosyl-L-methionine + uroporphyrinogen III(8-) | intracellular | 2.1.1.107 | MetaCyc_GHT7_1260_MONOMER or MetaCyc_GHT7_2162_MONOMER | -
MNXR9219_i | 2 H(+) + S-adenosyl-L-methionine + cobalt-precorrin-7 ⇌ CO(2) + S-adenosyl-L-homocysteine + cobalt-precorrin-8x | intracellular | 2.1.1.196 | MetaCyc_GHT7_1951_MONOMER | -
MNXR37818_i | cobalt-precorrin-8x ⇌ cobyrinate | intracellular | - | MetaCyc_GHT7_1950_MONOMER | -
MNXR63614_i | 2 H2O + 2 ATP + 2 L-glutamine zwitterion + cobyrinate ⇌ 3 H(+) + 2 ADP + 2 L-glutamate + 2 phosphate + cob(II)yrinic acid a,c diamide(4-) | intracellular | 6.3.5.11 | MetaCyc_GHT7_2124_MONOMER | -
MNXR62101_i | 3 H(+) + flavin mononucleotide + 2 cob(I)yrinate a,c-diamide ⇌ FMNH2 + 2 cob(II)yrinic acid a,c diamide(4-) | intracellular | 1.16.8.1 | - | -
MNXR23444_i | H(+) + NADH(2-) + FMNH2 + dioxygen ⇌ 5,6-dimethylbenzimidazole + D-erythrose 4-phosphate(2-) + unknown + NAD(+) | intracellular | 1.14.99.40 | - | -
RXN66-479 | phytenal: C20H38O + NAD(+) + H2O ⇌ phytenate: C20H37O2 + NADH(2-) + 2 H(+) | intracellular | - | MetaCyc_GHT7_1681_MONOMER | -
Hydrogen:NAD+ oxidoreductase | H(+) + NADH(2-) ⇌ NAD(+) + H2 | intracellular | 1.12.1.2, 1.8.1.15 | MetaCyc_GHT7_2357_MONOMER | -
hydrogen:NADP+ oxidoreductase | H(+) + NADPH ⇌ NADP(+) + H2 | intracellular | 1.12.1.2, 1.12.1.3 | MetaCyc_GHT7_2357_MONOMER | -
MNXR62576_i | 2 H(+) + a reduced hydrogenase 3 ⇌ an oxidized hydrogenase 3 + H2 | intracellular | - | MetaCyc_GHT7_2357_MONOMER | -
MNXR22038_i | H(+) + a reduced hydrogenase 3 + CO(2) ⇌ an oxidized hydrogenase 3 + formate | intracellular | - | MetaCyc_GHT7_2498_MONOMER | -
MNXR22864_i | H2O + formyl-isoglutamine ⇌ formate + L-isoglutamine | intracellular | - | - | -
GTP 7,8-8,9-dihydrolase | H2O + GTP ⇌ H(+) + formate + 7,8-dihydroneopterin 3'-triphosphate(4-) | intracellular | 3.5.4.16 | MetaCyc_GHT7_340_MONOMER | -
MNXR63855_i | formate + oxalyl-CoA(5-) ⇌ oxalate(2-) + formyl-CoA | intracellular | 2.8.3.16 | MetaCyc_GHT7_286_MONOMER | -
hydrogen:2-(2,3-dihydropentaprenyloxy)phenazine oxidoreductase | methanophenazine + H2 ⇌ dihydromethanophenazine | intracellular | 1.12.2.-, 1.12.98.3 | MetaCyc_GHT7_701_MONOMER or MetaCyc_GHT7_2323_MONOMER | -